Pyridoxal 5'-phosphate biosynthesis in Nocardioides gansuensis

Class: Cofactor biosynthesis. Proteins placed by automatic annotation (unreviewed entries).

Member: pyridoxal 5'-phosphate synthase (glutamine hydrolyzing) (EC 4.3.3.6). Genes: pdxS (DDE18_10895, A0A2T8FB00)
  aldehydo-D-ribose 5-phosphate + D-glyceraldehyde 3-phosphate + L-glutamine = pyridoxal 5'-phosphate + L-glutamate + phosphate + 3 H2O + H(+) [RHEA:31507]
Member: pyridoxal 5'-phosphate synthase (glutamine hydrolyzing) (EC 4.3.3.6); glutaminase (EC 3.5.1.2). Genes: pdxT (DDE18_10910, A0A2T8FAW4)
  aldehydo-D-ribose 5-phosphate + D-glyceraldehyde 3-phosphate + L-glutamine = pyridoxal 5'-phosphate + L-glutamate + phosphate + 3 H2O + H(+) [RHEA:31507]
  L-glutamine + H2O = L-glutamate + NH4(+) [RHEA:15889]
